N(7)-methylguanine-tRNA biosynthesis in Clostridium gasigenes

Class: tRNA modification. Proteins placed by automatic annotation (unreviewed entries).

Member: tRNA (guanine(46)-N(7))-methyltransferase (EC 2.1.1.33). Genes: trmB (SAMN04488529_108147, A0A1H0TZM9)
  guanosine(46) in tRNA + S-adenosyl-L-methionine = N(7)-methylguanosine(46) in tRNA + S-adenosyl-L-homocysteine [RHEA:42708]
